A KEGG organism pathway
Organism: Ascochyta rabiei (Eukaryotes > Fungi > Ascomycetes > Dothideomycetes)
Derived from the reference map by orthology, which does not show that the pathway is active here.

Interactions and regulation (reference wiring, genes placed by orthology):
* Key: -> activation, -| inhibition, => induced expression, =| repressed expression, --- binding, -+- dissociation, ..> indirect effect, -/- lost interaction, ... state change.
* EKO05_0010600 [PAK1] -> EKO05_0011467 [CDC42]; EKO05_0004548 [RAC1]
* EKO05_0006426 [WASL] -> EKO05_0003270 [ARPC5] group (EKO05_0003270 [ARPC5], EKO05_0006575 [ARPC4], EKO05_0002853 [ARPC3], EKO05_0008333 [ARPC1A_B], EKO05_0001407 [ACTR3], EKO05_0007856 [ACTR2], EKO05_0002233 [ARPC2]) (indirect effect)
* EKO05_0001672 [PRKCA] -> EKO05_0000792 [P38]; EKO05_0000446 [ERK] (indirect effect)

Genes:
* EKO05_0002148: alpha-tubulin [K07374]
* EKO05_0008552: alpha-tubulin [K07374]
* EKO05_0001461: Tubulin beta chain (Beta tubulin) [K07375]
* EKO05_0003608: Dynein light chain [K10418]
* EKO05_0007225: GTP-binding protein Rho1 [K04513]
* EKO05_0010600: Non-specific serine/threonine protein kinase [K04409; EC 2.7.11.1]
* EKO05_0011467: GTPase Cdc42 [K04393]
* EKO05_0004548: Rho GTPase protein rac1 [K04392]
* EKO05_0002993: uncharacterized protein [K03083; EC 2.7.11.26]
* EKO05_0006426: uncharacterized protein [K23612]
* EKO05_0000045: class II myosin [K10352]
* EKO05_0007856: Arp2/3 complex subunit, actin nucleation center [K17260]
* EKO05_0001407: Arp2/3 complex subunit, actin nucleation center [K18584]
* EKO05_0008333: ARP2/3 actin-organizing complex subunit Sop2 [K05757]
* EKO05_0002233: Arp complex subunit [K05758]
* EKO05_0002853: subunit of the Arp2/3 complex [K05756]
* EKO05_0006575: Arp complex subunit [K05755]
* EKO05_0003270: uncharacterized protein [K05754]
* EKO05_0001672: Protein kinase C [K02677; EC 2.7.11.13]
* EKO05_0000792: Mitogen-activated protein kinase [K04441; EC 2.7.11.24]
* EKO05_0000446: Mitogen-activated protein kinase [K04371; EC 2.7.11.24]
* EKO05_0005711: Non-specific serine/threonine protein kinase [K06276; EC 2.7.11.1]

This pathway is IgSF CAM signaling - Ascochyta rabiei.
KEGG pathway arab04517
